A KEGG organism pathway
Organism: Sorangium sp. So ce836 (Prokaryotes > Bacteria > Myxococcota > Sorangium)
Projected from a reference pathway through KEGG orthologs, so not all of it need apply to this organism.
Only part of this genome's gene assignments is listed here.

Reactions
GTP => 2,5-Diamino-6-(5-phospho-D-ribosylamino)pyrimidin-4(3H)-one. GTP + 4 H2O <=> Formate + 2,5-Diamino-6-(5-phospho-D-ribosylamino)pyrimidin-4(3H)-one + 2 Orthophosphate (R00425, EC 3.5.4.25). Catalysed by GTP cyclohydrolase II: ribA_2 (NQZ70_06710), ribA_3 (NQZ70_06793); 3,4-dihydroxy 2-butanone 4-phosphate synthase / GTP cyclohydrolase II: ribB (NQZ70_02772), ribA_1 (NQZ70_06136), ribBA (NQZ70_08622).
2,5-Diamino-6-(5-phospho-D-ribosylamino)pyrimidin-4(3H)-one => 5-Amino-6-(5'-phosphoribosylamino)uracil. 2,5-Diamino-6-(5-phospho-D-ribosylamino)pyrimidin-4(3H)-one + H2O <=> 5-Amino-6-(5'-phosphoribosylamino)uracil + Ammonia (R03459, EC 3.5.4.26). Catalysed by diaminohydroxyphosphoribosylaminopyrimidine deaminase / 5-amino-6-(5-phosphoribosylamino)uracil reductase: ribD_3 (NQZ70_04769).
5-Amino-6-(5'-phosphoribosylamino)uracil => 5-Amino-6-(5'-phospho-D-ribitylamino)uracil. 5-Amino-6-(5'-phospho-D-ribitylamino)uracil + NADP+ <=> 5-Amino-6-(5'-phosphoribosylamino)uracil + NADPH + H+ (R03458, EC 1.1.1.193). Catalysed by diaminohydroxyphosphoribosylaminopyrimidine deaminase / 5-amino-6-(5-phosphoribosylamino)uracil reductase: ribD_3.
D-Ribulose 5-phosphate => L-3,4-Dihydroxybutan-2-one 4-phosphate. D-Ribulose 5-phosphate <=> L-3,4-Dihydroxybutan-2-one 4-phosphate + Formate (R07281, EC 4.1.99.12). Catalysed by 3,4-dihydroxy 2-butanone 4-phosphate synthase / GTP cyclohydrolase II: ribB, ribA_1, ribBA.
5-Amino-6-(1-D-ribitylamino)uracil + L-3,4-Dihydroxybutan-2-one 4-phosphate => 6,7-Dimethyl-8-(D-ribityl)lumazine. 5-Amino-6-(1-D-ribitylamino)uracil + L-3,4-Dihydroxybutan-2-one 4-phosphate <=> 6,7-Dimethyl-8-(D-ribityl)lumazine + 2 H2O + Orthophosphate (R04457, EC 2.5.1.78). Catalysed by 6,7-dimethyl-8-ribityllumazine synthase: ribH (NQZ70_08623).
Reduced FMN => Dimethylbenzimidazole. Reduced FMN + Oxygen <=> Dimethylbenzimidazole + D-Erythrose 4-phosphate + H2O (R09083, EC 1.13.11.79). Catalysed by 5,6-dimethylbenzimidazole synthase: bluB (NQZ70_06851).
Dimethylallyl diphosphate => Dimethylallyl phosphate. Dimethylallyl diphosphate + H2O <=> Dimethylallyl phosphate + Orthophosphate (R12896, EC 3.6.1.-). Catalysed by ADP-ribose diphosphatase: nudF (NQZ70_02940).

Name of this pathway: Riboflavin metabolism - Sorangium sp. So ce836
KEGG pathway sorg00740
Class: Metabolism > Metabolism of cofactors and vitamins
